5-phospho-alpha-D-ribose 1-diphosphate biosynthesis in Pandoraea captiosa

Class: Metabolic intermediate biosynthesis. Proteins placed by automatic annotation (unreviewed entries).

Sub-pathway: 5-phospho-alpha-D-ribose 1-diphosphate from D-ribose 5-phosphate (route I)
Step 1 of 1: ribose-phosphate diphosphokinase (EC 2.7.6.1). Genes: prs (PCA31118_01753, A0A5E4ZVA0)
  D-ribose 5-phosphate + ATP = 5-phospho-alpha-D-ribose 1-diphosphate + AMP + H(+) [RHEA:15609]

Sub-pathway: 5-phospho-alpha-D-ribose 1-diphosphate from D-ribose 5-phosphate (route II)
Step 3 of 3: ribose 1,5-bisphosphate phosphokinase (EC 2.7.4.23). Genes: phnN (PCA31118_01787, A0A5E4ZXU9)
  alpha-D-ribose 1,5-bisphosphate + ATP = 5-phospho-alpha-D-ribose 1-diphosphate + ADP [RHEA:20109]
